Glycerol degradation via glycerol kinase pathway in Actinomadura soli

Class: Polyol metabolism. Proteins placed by automatic annotation (unreviewed entries).

Sub-pathway: sn-glycerol 3-phosphate from glycerol
Step 1 of 1: glycerol kinase (EC 2.7.1.30). Genes: glpK (ETD83_31580, A0A5C4J3D8)
  glycerol + ATP = sn-glycerol 3-phosphate + ADP + H(+) [RHEA:21644]
